Bile acid recycling in Haemonchus contortus
Subsystem of Haecon_GEMv0.1 (haecon-GEM), a genome-scale metabolic model of Haemonchus contortus. It holds 31 reactions and 4 genes.

- cholate [extracellular] + GSH [cytosol] + HCO3- [cytosol] <=> cholate [cytosol] + GSH [extracellular] + HCO3- [extracellular]. MAR01875, encoded by V3C99_004581. PMID 11076394, 11076396, 14579113.
- cholate [extracellular] + glutathionyl-leukotriene C4 [cytosol] + HCO3- [cytosol] <=> cholate [cytosol] + glutathionyl-leukotriene C4 [extracellular] + HCO3- [extracellular]. MAR01880, encoded by V3C99_004581. PMID 11076394, 11076396, 14579113.
- cholate [extracellular] + HCO3- [cytosol] + S-glutathionyl-2-4-dinitrobenzene [cytosol] <=> cholate [cytosol] + HCO3- [extracellular] + S-glutathionyl-2-4-dinitrobenzene [extracellular]. MAR01881, encoded by V3C99_004581. PMID 11076394, 11076396, 14579113.
- cholate [extracellular] + HCO3- [cytosol] + S-glutathionyl-ethacrynic acid [cytosol] <=> cholate [cytosol] + HCO3- [extracellular] + S-glutathionyl-ethacrynic acid [extracellular]. MAR01882, encoded by V3C99_004581. PMID 11076394, 11076396, 14579113.
- glycocholate [extracellular] + GSH [cytosol] + HCO3- [cytosol] <=> glycocholate [cytosol] + GSH [extracellular] + HCO3- [extracellular]. MAR01876, encoded by V3C99_004581. PMID 11076394, 11076396, 14579113.
- ATP [cytosol] + glycocholate [cytosol] + H2O [cytosol] => ADP [cytosol] + glycocholate [extracellular] + H+ [cytosol] + Pi [cytosol]. MAR01868, encoded by V3C99_008832. PMID 12663868, 17404808, 11076396.
- glycocholate [extracellular] + Na+ [extracellular] => glycocholate [cytosol] + Na+ [cytosol]. MAR01862, encoded by V3C99_000669. PMID 15297262.
- glutathionyl-leukotriene C4 [cytosol] + glycocholate [extracellular] + HCO3- [cytosol] <=> glutathionyl-leukotriene C4 [extracellular] + glycocholate [cytosol] + HCO3- [extracellular]. MAR01883, encoded by V3C99_004581. PMID 11076394, 11076396, 14579113.
- chenodiol [extracellular] + glutathionyl-leukotriene C4 [cytosol] + HCO3- [cytosol] <=> chenodiol [cytosol] + glutathionyl-leukotriene C4 [extracellular] + HCO3- [extracellular]. MAR01886, encoded by V3C99_004581. PMID 11076394, 11076396, 14579113.
- ATP [cytosol] + chenodiol [cytosol] + H2O [cytosol] => ADP [cytosol] + chenodiol [extracellular] + H+ [cytosol] + Pi [cytosol]. MAR01853, encoded by V3C99_017265. PMID 14716480, 15209530, 15297262.
- chenodiol [extracellular] + 2 Na+ [extracellular] => chenodiol [cytosol] + 2 Na+ [cytosol]. MAR01864, encoded by V3C99_000669. PMID 11076396, 11819755, 17404808, 6384004.
- chenodiol [extracellular] + HCO3- [cytosol] + S-glutathionyl-2-4-dinitrobenzene [cytosol] <=> chenodiol [cytosol] + HCO3- [extracellular] + S-glutathionyl-2-4-dinitrobenzene [extracellular]. MAR01887, encoded by V3C99_004581. PMID 11076394, 11076396, 14579113.
- chenodiol [extracellular] + HCO3- [cytosol] + S-glutathionyl-ethacrynic acid [cytosol] <=> chenodiol [cytosol] + HCO3- [extracellular] + S-glutathionyl-ethacrynic acid [extracellular]. MAR01888, encoded by V3C99_004581. PMID 11076394, 11076396, 14579113.
- GSH [cytosol] + HCO3- [cytosol] + taurocholate [extracellular] <=> GSH [extracellular] + HCO3- [extracellular] + taurocholate [cytosol]. MAR01877, encoded by V3C99_004581. PMID 11076394, 11076396, 14579113.
- GSH [cytosol] + HCO3- [cytosol] + taurochenodeoxycholate [extracellular] <=> GSH [extracellular] + HCO3- [extracellular] + taurochenodeoxycholate [cytosol]. MAR01879, encoded by V3C99_004581. PMID 11076394, 11076396, 14579113.
- glycocholate [extracellular] + HCO3- [cytosol] + S-glutathionyl-2-4-dinitrobenzene [cytosol] <=> glycocholate [cytosol] + HCO3- [extracellular] + S-glutathionyl-2-4-dinitrobenzene [extracellular]. MAR01884, encoded by V3C99_004581. PMID 11076394, 11076396, 14579113.
- glycocholate [extracellular] + HCO3- [cytosol] + S-glutathionyl-ethacrynic acid [cytosol] <=> glycocholate [cytosol] + HCO3- [extracellular] + S-glutathionyl-ethacrynic acid [extracellular]. MAR01885, encoded by V3C99_004581. PMID 11076394, 11076396, 14579113.
- glutathionyl-leukotriene C4 [cytosol] + HCO3- [cytosol] + taurocholate [extracellular] <=> glutathionyl-leukotriene C4 [extracellular] + HCO3- [extracellular] + taurocholate [cytosol]. MAR01889, encoded by V3C99_004581. PMID 11076394, 11076396, 14579113.
- glutathionyl-leukotriene C4 [cytosol] + HCO3- [cytosol] + taurochenodeoxycholate [extracellular] <=> glutathionyl-leukotriene C4 [extracellular] + HCO3- [extracellular] + taurochenodeoxycholate [cytosol]. MAR01892, encoded by V3C99_004581. PMID 11076394, 11076396, 14579113.
- HCO3- [cytosol] + S-glutathionyl-2-4-dinitrobenzene [cytosol] + taurocholate [extracellular] <=> HCO3- [extracellular] + S-glutathionyl-2-4-dinitrobenzene [extracellular] + taurocholate [cytosol]. MAR01890, encoded by V3C99_004581. PMID 11076394, 11076396, 14579113.
- HCO3- [cytosol] + S-glutathionyl-ethacrynic acid [cytosol] + taurocholate [extracellular] <=> HCO3- [extracellular] + S-glutathionyl-ethacrynic acid [extracellular] + taurocholate [cytosol]. MAR01891, encoded by V3C99_004581. PMID 11076394, 11076396, 14579113.
- HCO3- [cytosol] + S-glutathionyl-2-4-dinitrobenzene [cytosol] + taurochenodeoxycholate [extracellular] <=> HCO3- [extracellular] + S-glutathionyl-2-4-dinitrobenzene [extracellular] + taurochenodeoxycholate [cytosol]. MAR01893, encoded by V3C99_004581. PMID 11076394, 11076396, 14579113.
- HCO3- [cytosol] + S-glutathionyl-ethacrynic acid [cytosol] + taurochenodeoxycholate [extracellular] <=> HCO3- [extracellular] + S-glutathionyl-ethacrynic acid [extracellular] + taurochenodeoxycholate [cytosol]. MAR01894, encoded by V3C99_004581. PMID 11076394, 11076396, 14579113.
- ATP [cytosol] + H2O [cytosol] + taurochenodeoxycholate [cytosol] => ADP [cytosol] + H+ [cytosol] + Pi [cytosol] + taurochenodeoxycholate [extracellular]. MAR01872, encoded by V3C99_008832. PMID 12663868, 17404808, 11076396.
- 2 Na+ [extracellular] + taurochenodeoxycholate [extracellular] => 2 Na+ [cytosol] + taurochenodeoxycholate [cytosol]. MAR01866, encoded by V3C99_000669. PMID 11076396, 11819755, 17404808, 6384004.
- ATP [cytosol] + H2O [cytosol] + taurocholate [cytosol] => ADP [cytosol] + H+ [cytosol] + Pi [cytosol] + taurocholate [extracellular]. MAR01870, encoded by V3C99_008832. PMID 12663868, 17404808, 11076396.
- 2 Na+ [extracellular] + taurocholate [extracellular] => 2 Na+ [cytosol] + taurocholate [cytosol]. MAR01865, encoded by V3C99_000669. PMID 11076396, 11819755, 17404808, 6384004.
- glycocholate [extracellular] + 2 Na+ [extracellular] => glycocholate [cytosol] + 2 Na+ [cytosol]. MAR01863, encoded by V3C99_000669. PMID 11076396, 11819755, 17404808, 6384004.
- ATP [cytosol] + bilirubin-bisglucuronoside [cytosol] + H2O [cytosol] => ADP [cytosol] + bilirubin-bisglucuronoside [extracellular] + H+ [cytosol] + Pi [cytosol]. MAR01896, encoded by V3C99_008832 or V3C99_017265. PMID 16983557, 16847695.
- glycochenodeoxycholate [extracellular] + 2 Na+ [extracellular] => glycochenodeoxycholate [cytosol] + 2 Na+ [cytosol]. MAR01867, encoded by V3C99_000669. PMID 11076396, 11819755, 17404808, 6384004.
- ATP [cytosol] + glycochenodeoxycholate [cytosol] + H2O [cytosol] => ADP [cytosol] + glycochenodeoxycholate [extracellular] + H+ [cytosol] + Pi [cytosol]. MAR01874, encoded by V3C99_008832. PMID 12663868, 17404808, 11076396.

Genes: V3C99_017265, V3C99_000669, V3C99_008832, V3C99_004581